Pathway: Virion - Human immunodeficiency virus - Larus michahellis (yellow-legged gull)
KEGG pathway lmic03260
Organism: Larus michahellis (yellow-legged gull) (Eukaryotes > Animals > Birds > other Neoaves)
Projected from a reference pathway through KEGG orthologs, so not all of it need apply to this organism.
Only part of this genome's gene assignments is listed here.
Class: Genetic Information Processing > Information processing in viruses

[Genes]
* 141738967: C-C chemokine receptor type 5-like [K04180]
* CXCR4 (141746773): C-X-C chemokine receptor type 4 [K04189]
* CD4 (141745170): T-cell surface glycoprotein CD4 [K06454]
* 141734852: hepatic lectin-like [K06563]
